Exopolysaccharide biosynthesis - Streptomyces alfalfae
KEGG pathway ssia00543
Organism: Streptomyces alfalfae (Prokaryotes > Bacteria > Actinomycetota > Streptomyces)
Genes are placed on KEGG's reference pathway by orthology. The organism may not use every step.
Class: Metabolism > Glycan biosynthesis and metabolism

Genes:
  A7J05_12015: undecaprenyl-phosphate alpha-N-acetylglucosaminyl 1-phosphate transferase [K02851; EC 2.7.8.33, 2.7.8.35]
